Carbohydrate-active enzymes of one genome, by CAZy family (locus or protein name [GenBank protein]).
Glycoside Hydrolases (GH) in 111 proteins; GlycosylTransferases (GT) in 33 proteins; Polysaccharide Lyases (PL) in 4 proteins; Carbohydrate Esterases (CE) in 3 proteins; Carbohydrate-Binding Modules (CBM) in 6 proteins

GH1
  D1010_16425 [QFR24836.1]
  D1010_16620 [QFR24872.1]
  D1010_02110 [QFR22335.1]
  D1010_04650 [QFR22789.1]
  D1010_03595 [QFR22601.1]
  D1010_02480 [QFR22403.1]
  D1010_04000 [QFR22665.1]
  D1010_02655 [QFR22436.1]
  D1010_01420 [QFR22213.1]
GH2
  D1010_16380 (UidA) [QFR24827.1]
  D1010_15985 [QFR24755.1]
  D1010_14960 [QFR24569.1]
  D1010_02555 (UidA) [QFR22417.1]
  D1010_04120 [QFR22687.1]
GH3
  D1010_15350 (BglX) [QFR24638.1]
  D1010_17435 [QFR25023.1]
  D1010_09175 (NagZ) [QFR23564.1]
  D1010_03455 [QFR22573.1]
  D1010_01425 [QFR22214.1]
GH4
  D1010_13615 [QFR24329.1]
GH5
  D1010_01990 [QFR22314.1]
GH13
  D1010_16810 [QFR24908.1]
  D1010_13720 [QFR24348.1]
  D1010_16815 (GtfA) [QFR24909.1]
  D1010_11565 [QFR23984.1]
  D1010_08655 [QFR23464.1]
  D1010_02185 [QFR22350.1]
  D1010_04035 [QFR22670.1]
GH20
  D1010_01460 [QFR22220.1]
GH25
  D1010_15245 (fragment) [QFR24619.1]
  D1010_11685 [QFR24006.1]
  D1010_15235 [QFR24617.1]
GH27
  D1010_15130 [QFR24599.1]
GH28
  D1010_14890 [QFR24556.1]
  D1010_14310 [QFR24450.1]
  D1010_14565 (fragment) [QFR24496.1]
GH29
  D1010_15005 [QFR24578.1]
  D1010_14605 [QFR24504.1]
  D1010_04430 (fragment) [QFR22746.1]
  D1010_01450 [QFR22218.1]
  D1010_04440 (fragment) [QFR22748.1]
  D1010_08895 [QFR23510.1]
  D1010_02460 [QFR22400.1]
GH31
  D1010_04030 [QFR25161.1]
  D1010_15215 [QFR24613.1]
  D1010_09065 [QFR23543.1]
  D1010_02475 (YicI) [QFR22402.1]
  D1010_02540 [QFR22414.1]
GH32
  D1010_15375 [QFR24643.1]
  D1010_15260 [QFR24622.1]
GH35
  D1010_17405 [QFR25017.1]
GH36
  D1010_15625 [QFR24687.1]
  D1010_16530 [QFR24856.1]
  D1010_15545 [QFR24671.1]
  D1010_02855 [QFR22467.1]
  D1010_08870 [QFR23505.1]
GH38
  D1010_16685 [QFR24885.1]
  D1010_14570 [QFR24497.1]
  D1010_01430 [QFR22215.1]
  D1010_02175 [QFR22348.1]
GH42
  D1010_14855 [QFR24549.1]
GH43
  D1010_14255 (fragment) [QFR24439.1]
  D1010_16730 [QFR24894.1]
  D1010_14250 (fragment) [QFR24438.1]
  D1010_16720 [QFR24892.1]
  D1010_16755 [QFR24898.1]
  D1010_15010 [QFR24579.1]
  D1010_15605 [QFR24683.1]
  D1010_14850 [QFR24548.1]
  D1010_15145 [QFR24602.1]
GH43+CBM91
  D1010_15550 [QFR24672.1]
  D1010_02405 [QFR22391.1]
GH50
  D1010_15445 [QFR24656.1]
GH51
  D1010_15135 (fragment) [QFR24600.1]
  D1010_14860 [QFR24550.1]
  D1010_15140 [QFR24601.1]
GH59
  D1010_02565 [QFR25145.1]
GH65
  D1010_11535 [QFR23978.1]
  D1010_16870 [QFR24920.1]
  D1010_16865 [QFR24919.1]
  D1010_08875 [QFR23506.1]
  D1010_02675 [QFR22440.1]
GH73
  D1010_12920 [QFR24211.1]
  D1010_12120 [QFR24067.1]
  D1010_11760 [QFR25253.1]
  D1010_09575 [QFR23637.1]
GH73+CBM50+CBM50
  D1010_06825 [QFR23140.1]
GH78
  D1010_15085 [QFR24592.1]
  D1010_02605 [QFR22426.1]
GH88
  D1010_15590 [QFR24680.1]
  D1010_14975 [QFR24572.1]
  D1010_00165 [QFR25123.1]
GH92
  D1010_14585 [QFR24500.1]
GH94
  D1010_17430 [QFR25022.1]
GH95
  D1010_16775 [QFR24902.1]
GH120
  D1010_15060 [QFR24588.1]
GH123
  D1010_17165 [QFR24972.1]
GH125
  D1010_14575 [QFR24498.1]
GH127
  D1010_15180 (fragment) [QFR24608.1]
GH140
  D1010_16835 [QFR24913.1]
GH146
  D1010_15195 [QFR24610.1]
GH154
  D1010_15535 (fragment) [QFR24669.1]
  D1010_14980 [QFR24573.1]
  D1010_15530 (fragment) [QFR24668.1]
  D1010_02570 [QFR22419.1]
GH170
  D1010_09120 [QFR23554.1]
  D1010_01200 [QFR22172.1]
GHnc
  D1010_09910 [QFR23696.1]
  D1010_07360 [QFR23230.1]
GT2
  D1010_17835 [QFR25096.1]
  D1010_17160 [QFR24971.1]
  D1010_12595 [QFR24154.1]
  D1010_14085 [QFR24409.1]
  D1010_13055 [QFR24233.1]
  D1010_13220 [QFR24263.1]
  D1010_13350 [QFR24288.1]
  D1010_00585 [QFR22057.1]
  D1010_03790 [QFR22638.1]
  D1010_10185 [QFR23744.1]
  D1010_07525 [QFR23261.1]
  D1010_00840 [QFR22104.1]
GT4
  D1010_14105 (fragment) [QFR24413.1]
  D1010_12080 [QFR24060.1]
  D1010_13225 [QFR24264.1]
  D1010_12735 [QFR24176.1]
  D1010_06385 [QFR23069.1]
  D1010_06390 [QFR23070.1]
GT5
  D1010_13415 (GlgA) [QFR25272.1]
GT8
  D1010_12770 (fragment) [QFR24183.1]
  D1010_15910 [QFR24742.1]
  D1010_15915 [QFR24743.1]
GT28
  D1010_07945 (MurG) [QFR23336.1]
GT32
  D1010_13215 [QFR24262.1]
GT35
  D1010_13410 (GlgP) [QFR25271.1]
GT51
  D1010_11205 [QFR23920.1]
  D1010_00760 [QFR22090.1]
  D1010_07005 [QFR23170.1]
  D1010_08855 [QFR23502.1]
GT113
  D1010_12680 [QFR24169.1]
  D1010_12675 [QFR24168.1]
GT119
  D1010_08125 [QFR23367.1]
  D1010_07730 [QFR23296.1]
PL12
  D1010_00190 (fragment) [QFR21983.1]
  D1010_00185 (fragment) [QFR21982.1]
PL27
  D1010_14260 [QFR24440.1]
PL33
  D1010_00140 [QFR21974.1]
CE4
  D1010_14325 [QFR24453.1]
CE9
  D1010_11260 (NagA) [QFR23928.1]
  D1010_11910 (NagA) [QFR24042.1]
CBM34+GH13
  D1010_11560 [QFR23983.1]
CBM48+GH13
  D1010_13430 (GlgB) [QFR24299.1]
CBM50
  D1010_08365 [QFR23411.1]

This is Schleiferilactobacillus harbinensis M1.